Organism: Lonicera japonica
Source: MapMan bin assignment (PLAZA 5.0)

Subgroup 1 (6):
Lj7C680G16, Lj9P540T65, Lj5C26T4, Lj2P234T23, Lj7A667G64, Lj7C599T3

Subgroup 2 (15):
Lj1A1001T55, Lj1P131T15, Lj1P133T13, Lj1P769T13, Lj1P876T16, Lj2P1085T14, Lj4A582G47, Lj4A777T64, Lj5A247G17, Lj5C534G8, Lj7C54T7, Lj7C70T8, Lj8C220T6, Lj8P126T45, Lj8P170T61

Subgroup 3 (7):
Lj2C157T11, Lj3P795T10, Lj7C593T4, Lj9A490G28, Lju41A36G54, Lj5A83G38, Lj6A777T46

Subgroup 4 (15):
Lj6A609T81, Lj9C441G11, Lj8C201T25, Lj1C791T12, Lj8C30T4, Lj5A130T71, Lj9C670T4, Lj9C666T4, Lj2A1100G24, Lj7A487G35, Lj3A942G81, Lj1C121T7, Lj2A158G80, Lj3A735T51, Lj9A601G38

MapMan bin: Protein modification > phosphorylation > STE protein kinase superfamily
Identifier: 18.4.2
Parent bin: Protein modification > phosphorylation
Child terms with annotated genes: Protein modification > phosphorylation > STE protein kinase superfamily > protein kinase (MAPKK) (6); Protein modification > phosphorylation > STE protein kinase superfamily > protein kinase (MAP3K-MEKK) (15); Protein modification > phosphorylation > STE protein kinase superfamily > protein kinase (MAP4K) (7); Protein modification > phosphorylation > STE protein kinase superfamily > protein kinase (MAP3K-WNK) (15)
